Organism: Chryseobacterium wanjuense. Proteins placed by automatic annotation (unreviewed entries).

Sub-pathway: D-glyceraldehyde 3-phosphate and beta-D-fructose 6-phosphate from D-ribose 5-phosphate and D-xylulose 5-phosphate (non-oxidative stage)
Step 2 of 3: transaldolase (EC 2.2.1.2). Genes: tal (SAMN05421841_1066, A0A1I0P9G7), tal (SAMN05421841_1747, A0A1I0Q9A2)
  D-sedoheptulose 7-phosphate + D-glyceraldehyde 3-phosphate = D-erythrose 4-phosphate + beta-D-fructose 6-phosphate [RHEA:17053]

Sub-pathway: D-ribulose 5-phosphate from D-glucose 6-phosphate (oxidative stage)
Step 1 of 3: glucose-6-phosphate dehydrogenase (NADP(+)) (EC 1.1.1.49); glucose-6-phosphate dehydrogenase [NAD(P)(+)] (EC 1.1.1.363). Genes: zwf (SAMN05421841_0842, A0A1I0NW98)
  D-glucose 6-phosphate + NADP(+) = 6-phospho-D-glucono-1,5-lactone + NADPH + H(+) [RHEA:15841]
Step 2 of 3: 6-phosphogluconolactonase (EC 3.1.1.31). Genes: pgl (SAMN05421841_0843, A0A1I0NWB8)
  6-phospho-D-glucono-1,5-lactone + H2O = 6-phospho-D-gluconate + H(+) [RHEA:12556]
Step 3 of 3: phosphogluconate dehydrogenase (NADP(+)-dependent, decarboxylating) (EC 1.1.1.44). Genes: SAMN05421841_0841 (A0A1I0NWC1)
  6-phospho-D-gluconate + NADP(+) = D-ribulose 5-phosphate + CO2 + NADPH [RHEA:10116]

Pathway: pentose phosphate pathway (carbohydrate degradation) in Chryseobacterium wanjuense.
